A KEGG organism pathway
Organism: Staphylococcus equorum (Prokaryotes > Bacteria > Bacilli > Staphylococcus)
Genes are placed on KEGG's reference pathway by orthology. The organism may not use every step.

[Reactions]
D-Ribose 5-phosphate + D-Glyceraldehyde 3-phosphate + L-Glutamine => Pyridoxal phosphate. D-Ribose 5-phosphate + D-Glyceraldehyde 3-phosphate + L-Glutamine <=> Pyridoxal phosphate + L-Glutamate + 3 H2O + Orthophosphate (R10089, EC 4.3.3.6). Catalysed by pyridoxal 5'-phosphate synthase pdxS subunit: SE1039_02750; pyridoxal 5'-phosphate synthase pdxT subunit: SE1039_02760.
O-Phospho-4-hydroxy-L-threonine => 4-Hydroxy-L-threonine. O-Phospho-4-hydroxy-L-threonine + H2O <=> 4-Hydroxy-L-threonine + Orthophosphate (R05086, EC 4.2.3.1). Catalysed by threonine synthase: SE1039_11510.
Pyridoxal => Pyridoxal phosphate. ATP + Pyridoxal <=> ADP + Pyridoxal phosphate (R00174, EC 2.7.1.35). Catalysed by pyridoxine kinase: SE1039_04090.
Pyridoxine => Pyridoxine phosphate. ATP + Pyridoxine <=> ADP + Pyridoxine phosphate (R01909, EC 2.7.1.35). Catalysed by pyridoxine kinase: SE1039_04090.
Pyridoxamine => Pyridoxamine phosphate. ATP + Pyridoxamine <=> ADP + Pyridoxamine phosphate (R02493, EC 2.7.1.35). Catalysed by pyridoxine kinase: SE1039_04090.

[Compounds on the reference map, across all species]
Pyridoxal phosphate; L-Glutamine; D-Ribose 5-phosphate; D-Glyceraldehyde 3-phosphate; Succinate semialdehyde; Pyridoxal; Glycolaldehyde; D-Erythrose 4-phosphate; Pyridoxine; Pyridoxamine; Pyridoxine phosphate; Pyridoxamine phosphate; 4-Pyridoxate; 4-Pyridoxolactone; 2-(Acetamidomethylene)succinate; 3-Hydroxy-2-methylpyridine-5-carboxylate; 4-Phospho-D-erythronate; 2-(Hydroxymethyl)-4-oxobutanoate; 3-Hydroxy-2-methylpyridine-4,5-dicarboxylate; 2-(Hydroxymethyl)-3-(acetamidomethylene)succinate; 3-Hydroxy-4-hydroxymethyl-2-methylpyridine-5-carboxylate; 2-Methyl-3-hydroxy-5-formylpyridine-4-carboxylate; Isopyridoxal; 5-Pyridoxolactone; 2-Oxo-3-hydroxy-4-phosphobutanoate; O-Phospho-4-hydroxy-L-threonine; 4-Hydroxy-L-threonine; 2-Amino-3-oxo-4-phosphonooxybutyrate; 3-Amino-2-oxopropyl phosphate

The pathway described above: Vitamin B6 metabolism - Staphylococcus equorum
KEGG pathway seqo00750
Class: Metabolism > Metabolism of cofactors and vitamins

[Modules complete in this genome]
Pyridoxal phosphate biosynthesis, R5P + glyceraldehyde-3P + glutamine => pyridoxal-P (M00916)

[Related pathways]
Glycolysis / Gluconeogenesis; Pentose phosphate pathway; Glyoxylate and dicarboxylate metabolism; Butanoate metabolism; Thiamine metabolism
